L-cysteine biosynthesis in Nitrogeniibacter mangrovi

Class: Amino-acid biosynthesis. Proteins placed by automatic annotation (unreviewed entries).

Sub-pathway: L-cysteine from L-serine
Step 2 of 2: cysteine synthase (EC 2.5.1.47). Genes: cysM (G3580_06885, A0A6C1B1F1), cysK (G3580_05095, A0A6C1B256)
  O-acetyl-L-serine + hydrogen sulfide = L-cysteine + acetate [RHEA:14829]
